# Nitrogen metabolism - Rheinheimera sp. D18
KEGG pathway rhh00910
Organism: Rheinheimera sp. D18 (Prokaryotes > Bacteria > other Gammaproteobacteria > Rheinheimera)
Projected from a reference pathway through KEGG orthologs, so not all of it need apply to this organism.
Class: Metabolism > Energy metabolism

Denitrification, nitrate => nitrogen (module M00529, partly present)
(1) Nitrate <=> Nitrite. Nitrite + Acceptor + H2O <=> Nitrate + Reduced acceptor (R00798, EC 1.7.99.-). Catalysed by nitrate reductase / nitrite oxidoreductase, alpha subunit: E0Z06_09185; nitrate reductase / nitrite oxidoreductase, beta subunit: narH (E0Z06_09190); nitrate reductase gamma subunit: narI (E0Z06_09200).
(2) Nitrite => Nitric oxide. Nitric oxide + H2O + Ferricytochrome c <=> Nitrite + Ferrocytochrome c + H+ (R00783, EC 1.7.2.1). Catalysed by nitrite reductase (NO-forming): E0Z06_09265. Alternatively: Nitric oxide + H2O + Oxidized azurin <=> Nitrite + Reduced azurin + H+ (R00785, EC 1.7.2.1). Catalysed by nitrite reductase (NO-forming): E0Z06_09265.
(3) Nitric oxide => Nitrous oxide. 2 Nitric oxide + 2 Ferrocytochrome c + 2 H+ <=> Nitrous oxide + 2 Ferricytochrome c + H2O (R00294, EC 1.7.2.5). Catalysed by nitric oxide reductase subunit B: E0Z06_09255.
(4) Nitrous oxide => Nitrogen. Reaction R02804. No gene is listed for this step.

Further reactions
- Nitrate => Nitrite. Nitrate + Hydroquinone <=> Nitrite + Quinone + H2O (R09497, EC 1.7.5.1). Catalysed by nitrate reductase / nitrite oxidoreductase, alpha subunit: E0Z06_09185; nitrate reductase / nitrite oxidoreductase, beta subunit: narH; nitrate reductase gamma subunit: narI.
- Ammonia => L-Glutamine. ATP + L-Glutamate + Ammonia <=> ADP + Orthophosphate + L-Glutamine (R00253, EC 6.3.1.2). Catalysed by glutamine synthetase: E0Z06_11685.
- L-Glutamate <=> Ammonia. L-Glutamate + NAD+ + H2O <=> 2-Oxoglutarate + Ammonia + NADH + H+ (R00243, EC 1.4.1.2). Catalysed by glutamate dehydrogenase: E0Z06_07310.
- L-Glutamate <=> Ammonia. L-Glutamate + NADP+ + H2O <=> 2-Oxoglutarate + Ammonia + NADPH + H+ (R00248, EC 1.4.1.13). Catalysed by glutamate synthase (NADPH) large chain: gltB (E0Z06_10990); glutamate synthase (NADPH) small chain: E0Z06_10995.
- L-Glutamine => L-Glutamate. 2 L-Glutamate + NADP+ <=> L-Glutamine + 2-Oxoglutarate + NADPH + H+ (R00114, EC 1.4.1.13). Catalysed by glutamate synthase (NADPH) large chain: gltB; glutamate synthase (NADPH) small chain: E0Z06_10995.
- CO2 => HCO3-. HCO3- + H+ <=> CO2 + H2O (R10092, EC 4.2.1.1). Catalysed by carbonic anhydrase: E0Z06_04875.

Other genes on the map
- E0Z06_09175: MFS transporter [K02575]
- E0Z06_09395: NarK family nitrate/nitrite MFS transporter [K02575]
- E0Z06_09400: NarK/NasA family nitrate transporter [K02575]
